Selenocysteinyl-tRNA(Sec) biosynthesis in Aspergillus luchuensis

Class: Aminoacyl-tRNA biosynthesis. Proteins placed by automatic annotation (unreviewed entries).

Other members. Genes: DIA4 (AKAW2_10724S, A0A146FCJ7), SES1 (AKAW2_70753S, A0A146FZG0)
